Organism: Halobacillus locisalis. Proteins placed by automatic annotation (unreviewed entries).

Sub-pathway: L-homoserine from L-aspartate
Step 1 of 3: aspartate kinase (EC 2.7.2.4). Genes: H0266_01970 (A0A838CPI9), dapG (H0266_03985, A0A838CQZ1)
  L-aspartate + ATP = 4-phospho-L-aspartate + ADP [RHEA:23776]
Step 2 of 3: aspartate-semialdehyde dehydrogenase (EC 1.2.1.11). Genes: asd (H0266_03990, A0A838CPR8)
  L-aspartate 4-semialdehyde + phosphate + NADP(+) = 4-phospho-L-aspartate + NADPH + H(+) [RHEA:24284]
Step 3 of 3: homoserine dehydrogenase (EC 1.1.1.3). Genes: H0266_11575 (A0A838CUF9)
  L-homoserine + NADP(+) = L-aspartate 4-semialdehyde + NADPH + H(+) [RHEA:15761]

Sub-pathway: O-acetyl-L-homoserine from L-homoserine
Step 1 of 1: homoserine O-acetyltransferase (EC 2.3.1.31). Genes: metXA (H0266_09490, A0A838CTM6)
  L-homoserine + acetyl-CoA = O-acetyl-L-homoserine + CoA [RHEA:13701]

Pathway: L-methionine biosynthesis via de novo pathway (amino-acid biosynthesis) in Halobacillus locisalis.
